EMBL GEMs Bacillus bataviensis LMG 21833: Sulfur metabolism
Organism: Bacillus bataviensis LMG 21833
3 reactions and 2 genes.
The model file names no subsystems; reactions are grouped by the subsystem or pathway that their identifiers have in BiGG, VMH, KEGG or MetaCyc, so a group may be only a fragment of its pathway.

reaction | equation | compartment | EC | gene rule | PMID
Aminoacetaldehyde oxidation | Aminoacetaldehyde + H2O + Nicotinamide adenine dinucleotide → Glycine + 2 H+ + Nicotinamide adenine dinucleotide - reduced | cytosol | - | WP_007085488.1 | -
Adenosine 5'-phosphosulfate reductase; | Adenosine 5'-phosphosulfate + Reduced thioredoxin → AMP + 2 H+ + Sulfite + Oxidized thioredoxin | cytosol | 1.8.4.10 | WP_007083669.1 | -
Thiosulfate Reductase | 2 Reduced glutathione + Thiosulfate ⇌ Oxidized glutathione + Hydrogen sulfide + Sulfite | cytosol | 2.8.1.3 | - | -